A KEGG organism pathway
Organism: Serratia nevei (Prokaryotes > Bacteria > Enterobacteria > Serratia)
Derived from the reference map by orthology, which does not show that the pathway is active here.

Reaction sequence 1:
Step 1: Hydroxyproline <=> cis-4-Hydroxy-D-proline (R03296, EC 5.1.1.8). Catalysed by 4-hydroxyproline epimerase: OI978_24445.
Step 2: cis-4-Hydroxy-D-proline => 1-Pyrroline-4-hydroxy-2-carboxylate. cis-4-Hydroxy-D-proline + Acceptor <=> 1-Pyrroline-4-hydroxy-2-carboxylate + Reduced acceptor (R11428, EC 1.5.99.-). Catalysed by D-hydroxyproline dehydrogenase subunit beta: OI978_24440; D-hydroxyproline dehydrogenase subunit alpha: OI978_24430; D-hydroxyproline dehydrogenase subunit gamma: OI978_24435.
Step 3: 1-Pyrroline-4-hydroxy-2-carboxylate => 2,5-Dioxopentanoate. 1-Pyrroline-4-hydroxy-2-carboxylate + H2O <=> 2,5-Dioxopentanoate + Ammonia (R02280, EC 3.5.4.22). Catalysed by 1-pyrroline-4-hydroxy-2-carboxylate deaminase: OI978_24455.
Step 4: 2,5-Dioxopentanoate => 2-Oxoglutarate. 2,5-Dioxopentanoate + NADP+ + H2O <=> 2-Oxoglutarate + NADPH + H+ (R00264, EC 1.2.1.26). Catalysed by 2,5-dioxopentanoate dehydrogenase: OI978_24460.

Reaction sequence 2 (genes listed for only part of it):
Step 1: L-Histidine <=> D-Histidine. Reaction R12313. No gene is listed for this step.
Step 2: D-Histidine => (2S)-2-Amino-4-{[(1R)-1-carboxy-2-(1H-imidazol-4-yl)ethyl]amino}butanoate. S-Adenosyl-L-methionine + D-Histidine <=> (2S)-2-Amino-4-{[(1R)-1-carboxy-2-(1H-imidazol-4-yl)ethyl]amino}butanoate + 5'-Methylthioadenosine (R12341, EC 2.5.1.152). Catalysed by histidine 2-aminobutanoyltransferase: OI978_22600.
Step 3: (2S)-2-Amino-4-{[(1R)-1-carboxy-2-(1H-imidazol-4-yl)ethyl]amino}butanoate => Staphylopine. Staphylopine + NADP+ + H2O <=> (2S)-2-Amino-4-{[(1R)-1-carboxy-2-(1H-imidazol-4-yl)ethyl]amino}butanoate + Pyruvate + NADPH + H+ (R12237, EC 1.5.1.52). Catalysed by staphylopine/pseudopaline/yersinopine dehydrogenase: OI978_22605.

Further reactions:
L-Arginine <=> D-Arginine (R00567, EC 5.1.1.10). Catalysed by amino-acid racemase: OI978_14780.
L-Alanine <=> D-Alanine (R00401, EC 5.1.1.1). Catalysed by alanine racemase: alr (OI978_08785), dadX (OI978_18760).
D-Alanine => D-Alanyl-D-alanine. ATP + 2 D-Alanine <=> ADP + Orthophosphate + D-Alanyl-D-alanine (R01150, EC 6.3.2.4). Catalysed by D-alanine-D-alanine ligase: OI978_02935, ddlA (OI978_27005).
L-Glutamine <=> D-Glutamine (R00579, EC 5.1.1.10). Catalysed by amino-acid racemase: OI978_14780.
D-Glutamine => D-Glutamate. D-Glutamine + H2O <=> D-Glutamate + Ammonia (R01579, EC 3.5.1.2). Catalysed by glutaminase: glsB (OI978_10660).
D-Glutamate => UDP-N-acetylmuramoyl-L-alanyl-D-glutamate. ATP + UDP-N-acetylmuramoyl-L-alanine + D-Glutamate <=> ADP + Orthophosphate + UDP-N-acetylmuramoyl-L-alanyl-D-glutamate (R02783, EC 6.3.2.9). Catalysed by UDP-N-acetylmuramoylalanine--D-glutamate ligase: murD (OI978_02955).
N-Acetyl-D-glutamate <=> N-Acetyl-L-glutamate (R13097, EC 5.1.1.25). Catalysed by L-Ala-D/L-Glu epimerase / N-acetyl-D-glutamate racemase: ycjG (OI978_21680).
L-Glutamate <=> D-Glutamate (R00260, EC 5.1.1.3). Catalysed by glutamate racemase: murI (OI978_07260).
L-Serine <=> D-Serine (R00589, EC 5.1.1.10). Catalysed by amino-acid racemase: OI978_14780.
D-Serine <=> Pyruvate. D-Serine <=> Pyruvate + Ammonia (R00221, EC 4.3.1.18). Catalysed by D-serine dehydratase: OI978_20500.
L-Ornithine <=> D-Ornithine (R00672, EC 5.1.1.10). Catalysed by amino-acid racemase: OI978_14780.
D-Phenylalanine => Phenylpyruvate. D-Phenylalanine + H2O + Quinone <=> Phenylpyruvate + Ammonia + Hydroquinone (R01374, EC 1.4.5.1). Catalysed by D-amino-acid dehydrogenase: OI978_18755.
L-Cysteine <=> D-Cysteine (R00903, EC 5.1.1.10). Catalysed by amino-acid racemase: OI978_14780.
D-Cysteine => Pyruvate. D-Cysteine + H2O <=> Hydrogen sulfide + Ammonia + Pyruvate (R01874, EC 4.4.1.15). Catalysed by D-cysteine desulfhydrase: OI978_17815.
LL-2,6-Diaminoheptanedioate <=> meso-2,6-Diaminoheptanedioate (R02735, EC 5.1.1.7). Catalysed by diaminopimelate epimerase: dapF (OI978_05665).
meso-2,6-Diaminoheptanedioate => L-Lysine. meso-2,6-Diaminoheptanedioate <=> L-Lysine + CO2 (R00451, EC 4.1.1.20). Catalysed by diaminopimelate decarboxylase: lysA (OI978_12200), OI978_23835.
L-Lysine <=> D-Lysine (R00460, EC 5.1.1.10). Catalysed by amino-acid racemase: OI978_14780.
Pseudopaline + NADP+ + H2O <=> N-[(3S)-3-Amino-3-carboxypropyl]-L-histidine + 2-Oxoglutarate + NADPH + H+ (R13703). Catalysed by staphylopine/pseudopaline/yersinopine dehydrogenase: OI978_22605.

Name of this pathway: D-Amino acid metabolism - Serratia nevei
KEGG pathway snev00470
Class: Metabolism > Metabolism of other amino acids

Modules complete in this genome:
Hydroxyproline degradation, trans-4-hydroxy-L-proline => 2-oxoglutarate (M00948)
